Pathway: Flagellar assembly - Staphylococcus simiae
KEGG pathway ssim02040
Organism: Staphylococcus simiae (Prokaryotes > Bacteria > Bacilli > Staphylococcus)
Projected from a reference pathway through KEGG orthologs, so not all of it need apply to this organism.
Class: Cellular Processes > Cell motility

Genes:
SAMEA4384339_2248: Cysteine ABC transporter, substrate-binding protein [K02424]
sigA (SAMEA4384339_1452): RNA polymerase sigma factor RpoD [K03086]
